Organism: Sphingopyxis witflariensis. Proteins placed by automatic annotation (unreviewed entries).

Other members. Genes: CDQ91_19105 (A0A246JGJ4)

Pathway: nitrate reduction (assimilation) (nitrogen metabolism) in Sphingopyxis witflariensis.
